Peptidoglycan biosynthesis in Alcaligenes pakistanensis

Class: Cell wall biogenesis. Proteins placed by automatic annotation (unreviewed entries).

Member: D-alanine--D-alanine ligase (EC 6.3.2.4). Genes: ddl (GCM10010096_14870, A0A8H9M881)
  2 D-alanine + ATP = D-alanyl-D-alanine + ADP + phosphate + H(+) [RHEA:11224]
Member: UDP-N-acetylmuramate dehydrogenase (EC 1.3.1.98). Genes: murB (GCM10010096_08530, A0A8H9II98)
  UDP-N-acetyl-alpha-D-muramate + NADP(+) = UDP-N-acetyl-3-O-(1-carboxyvinyl)-alpha-D-glucosamine + NADPH + H(+) [RHEA:12248]
Member: glutamate racemase (EC 5.1.1.3). Genes: murI (GCM10010096_09310, A0A8H9M4H1)
  L-glutamate = D-glutamate [RHEA:12813]
Member: UDP-N-acetylmuramoyl-L-alanine--D-glutamate ligase (EC 6.3.2.9). Genes: murD (GCM10010096_14830, A0A8H9IJG7)
  UDP-N-acetyl-alpha-D-muramoyl-L-alanine + D-glutamate + ATP = UDP-N-acetyl-alpha-D-muramoyl-L-alanyl-D-glutamate + ADP + phosphate + H(+) [RHEA:16429]
Member: UDP-N-acetylglucosamine 1-carboxyvinyltransferase (EC 2.5.1.7). Genes: murA (GCM10010096_23460, A0A8H9IIH1)
  phosphoenolpyruvate + UDP-N-acetyl-alpha-D-glucosamine = UDP-N-acetyl-3-O-(1-carboxyvinyl)-alpha-D-glucosamine + phosphate [RHEA:18681]
Member: UDP-N-acetylmuramate--L-alanine ligase (EC 6.3.2.8). Genes: murC (GCM10010096_14860, A0A8H9M528)
  UDP-N-acetyl-alpha-D-muramate + L-alanine + ATP = UDP-N-acetyl-alpha-D-muramoyl-L-alanine + ADP + phosphate + H(+) [RHEA:23372]
Member: UDP-N-acetylmuramoyl-L-alanyl-D-glutamate--2,6-diaminopimelate ligase (EC 6.3.2.13); UDP-N-acetylmuramoyl-tripeptide--D-alanyl-D-alanine ligase (EC 6.3.2.10). Genes: murE (GCM10010096_14810, A0A8H9IN62)
  UDP-N-acetyl-alpha-D-muramoyl-L-alanyl-D-glutamate + meso-2,6-diaminopimelate + ATP = UDP-N-acetyl-alpha-D-muramoyl-L-alanyl-gamma-D-glutamyl-meso-2,6-diaminopimelate + ADP + phosphate + H(+) [RHEA:23676]
  D-alanyl-D-alanine + UDP-N-acetyl-alpha-D-muramoyl-L-alanyl-gamma-D-glutamyl-meso-2,6-diaminopimelate + ATP = UDP-N-acetyl-alpha-D-muramoyl-L-alanyl-gamma-D-glutamyl-meso-2,6-diaminopimeloyl-D-alanyl-D-alanine + ADP + phosphate + H(+) [RHEA:28374]
Member: peptidoglycan glycosyltransferase (EC 2.4.99.28). Genes: mrdB (GCM10010096_20630, A0A8H9IHV5), GCM10010096_25120 (A0A8H9IJ52), mtgA (GCM10010096_20290, A0A8H9ILS4), ftsW (GCM10010096_14840, A0A8H9M049), pbpC (GCM10010096_03330, A0A8H9M360)
  [GlcNAc-(1->4)-Mur2Ac(oyl-L-Ala-gamma-D-Glu-L-Lys-D-Ala-D-Ala)](n)-di-trans,octa-cis-undecaprenyl diphosphate + beta-D-GlcNAc-(1->4)-Mur2Ac(oyl-L-Ala-gamma-D-Glu-L-Lys-D-Ala-D-Ala)-di-trans,octa-cis-undecaprenyl diphosphate = [GlcNAc-(1->4)-Mur2Ac(oyl-L-Ala-gamma-D-Glu-L-Lys-D-Ala-D-Ala)](n+1)-di-trans,octa-cis-undecaprenyl diphosphate + di-trans,octa-cis-undecaprenyl diphosphate + H(+) [RHEA:23708]
Member: phospho-N-acetylmuramoyl-pentapeptide-transferase (EC 2.7.8.13). Genes: murX (GCM10010096_14820, A0A8H9IIA6)
  UDP-N-acetyl-alpha-D-muramoyl-L-alanyl-gamma-D-glutamyl-meso-2,6-diaminopimeloyl-D-alanyl-D-alanine + di-trans,octa-cis-undecaprenyl phosphate = di-trans,octa-cis-undecaprenyl diphospho-N-acetyl-alpha-D-muramoyl-L-alanyl-D-glutamyl-meso-2,6-diaminopimeloyl-D-alanyl-D-alanine + UMP [RHEA:28386]
Member: undecaprenyldiphospho-muramoylpentapeptide beta-N-acetylglucosaminyltransferase (EC 2.4.1.227). Genes: murG (GCM10010096_14850, A0A8H9M7B0)
  di-trans,octa-cis-undecaprenyl diphospho-N-acetyl-alpha-D-muramoyl-L-alanyl-D-glutamyl-meso-2,6-diaminopimeloyl-D-alanyl-D-alanine + UDP-N-acetyl-alpha-D-glucosamine = di-trans,octa-cis-undecaprenyl diphospho-[N-acetyl-alpha-D-glucosaminyl-(1->4)]-N-acetyl-alpha-D-muramoyl-L-alanyl-D-glutamyl-meso-2,6-diaminopimeloyl-D-alanyl-D-alanine + UDP + H(+) [RHEA:31227]
Other members. Genes: ftsI (GCM10010096_14800, A0A8H9IIE4), murJ (GCM10010096_28170, A0A8H9IKV0), GCM10010096_34170 (A0A8H9ILZ2), mrdA (GCM10010096_20640, A0A8H9IMY8)
